Organism: Edaphosphingomonas laterariae. Proteins placed by automatic annotation (unreviewed entries).

Sub-pathway: heme O from protoheme
Step 1 of 1: heme o synthase (EC 2.5.1.141). Genes: ctaB (SAMN06295912_12445, A0A239IIU8)
  heme b + (2E,6E)-farnesyl diphosphate + H2O = Fe(II)-heme o + diphosphate [RHEA:28070]

Pathway: heme O biosynthesis (porphyrin-containing compound metabolism) in Edaphosphingomonas laterariae.
